Methionine Metabolism in Paenibacillus bovis BD3526
Subsystem of EMBL GEMs Paenibacillus bovis BD3526, a genome-scale metabolic model of Paenibacillus bovis BD3526. It holds 21 reactions and 17 genes.
The model file names no subsystems; reactions are grouped by the subsystem or pathway that their identifiers have in BiGG, VMH, KEGG or MetaCyc, so a group may be only a fragment of its pathway.

1. 1 2 dihydroxy 3 keto 5 methylthiopentene dioxygenase  2 keto 4 methylthiobutyrate
   O2 + 1 2 dihydroxy 3 keto 5 methylthiopentene => Formate + 2-keto-4-methylthiobutyrate  (cytosol)
   Genes: WP_046213967.1

2. Homoserine O trans acetylase, EC 2.3.1.31
   Acetyl-CoA + L-Homoserine <=> CoA + O Acetyl L homoserine  (cytosol)
   Genes: WP_060530829.1

3. O acetylhomoserine  thiol  lyase, EC 2.5.1.49
   Hydrogen sulfide + O Acetyl L homoserine => Acetate + H+ + L-Homocysteine  (cytosol)
   Genes: WP_060530829.1 or WP_060533808.1

4. Adenosylhomocysteinase, EC 3.3.1.1
   S-Adenosyl-L-homocysteine + H2O <=> Adenosine + L-Homocysteine  (cytosol)
   Genes: WP_060535796.1

5. Homocysteine S-methyltransferase, EC 2.1.1.10
   S-Adenosyl-L-methionine + L-Homocysteine => S-Adenosyl-L-homocysteine + H+ + L-Methionine  (cytosol)
   Genes: WP_060533674.1 or WP_060534957.1

6. Cytosine 5 methyltransferase, EC 2.1.1.37
   S-Adenosyl-L-methionine + Cytosine <=> S-Adenosyl-L-homocysteine + H+ + 5-Methylcytosine  (cytosol)

7. Methionine adenosyltransferase, EC 2.5.1.6
   ATP + H2O + L-Methionine => S-Adenosyl-L-methionine + Phosphate + Diphosphate  (cytosol)
   Genes: WP_060536535.1

8. Methionine g lyase, EC 4.4.1.11
   H2O + L-Methionine => 2-Oxobutanoate + Ammonium + Methanethiol  (cytosol)
   Genes: WP_060535345.1

9. Methionine oxidation (spontaneous)
   Hydrogen peroxide + L-Methionine => H2O + L-Methionine Sulfoxide  (cytosol)
   Genes: none (spontaneous)

10. L-methionine-S-oxide reductase, EC 1.8.4.14
   L-Methionine Sulfoxide + Reduced thioredoxin => H2O + L-Methionine + Oxidized thioredoxin  (cytosol)
   Genes: WP_064505619.1 or (WP_017815698.1 and WP_064505619.1)

11. Methionine oxidation 2 (spontaneous)
   Hydrogen peroxide + L-Methionine => H2O + L-methionine-R-sulfoxide  (cytosol)
   Genes: none (spontaneous)

12. L-methionine-R-sulfoxide reductase, EC 1.8.4.14
   L-methionine-R-sulfoxide + Reduced thioredoxin => H2O + L-Methionine + Oxidized thioredoxin  (cytosol)
   Genes: WP_064505619.1

13. Methionine synthase, EC 2.1.1.13
   5-Methyltetrahydrofolate + L-Homocysteine => H+ + L-Methionine + 5,6,7,8-Tetrahydrofolate  (cytosol)
   Genes: WP_060531189.1 or WP_060531619.1 or WP_060534294.1 or WP_060534801.1

14. Metb1, EC 2.5.1.48
   L-Cysteine + O Acetyl L homoserine => Acetate + L-Cystathionine + H+  (cytosol)
   Genes: WP_060533808.1

15. Cystathionine g lyase, EC 4.4.1.1
   L-Cystathionine + H2O => 2-Oxobutanoate + L-Cysteine + Ammonium  (cytosol)
   Genes: WP_060533808.1

16. O-succinylhomoserine lyase (L-cysteine), EC 2.5.1.48
   L-Cysteine + O-Succinyl-L-homoserine => L-Cystathionine + H+ + Succinate  (cytosol)
   Genes: WP_060533808.1

17. Cystathionine b-lyase, EC 4.4.1.8
   L-Cystathionine + H2O => L-Homocysteine + Ammonium + Pyruvate  (cytosol)
   Genes: WP_060533808.1 or WP_060533810.1 or WP_060536190.1

18. Homoserine O-succinyltransferase, EC 2.3.1.46
   L-Homoserine + Succinyl-CoA => CoA + O-Succinyl-L-homoserine  (cytosol)
   Genes: WP_060533806.1

19. O succinylhomoserine lyase  H2S, EC 2.5.1.-, 2.5.1.48
   Hydrogen sulfide + O-Succinyl-L-homoserine => L-Homocysteine + Succinate  (cytosol)
   Genes: WP_060533808.1

20. O-succinylhomoserine lyase (H2S), EC 2.5.1.48
   Hydrogen sulfide + O-Succinyl-L-homoserine => H+ + L-Homocysteine + Succinate  (cytosol)
   Genes: WP_060530829.1 or WP_060533808.1

21. O succinylhomoserine lyase  elimination   reversible, EC 4.2.99.9
   H2O + O-Succinyl-L-homoserine => 2-Oxobutanoate + H+ + Ammonium + Succinate  (cytosol)
   Genes: WP_060533808.1

Genes: WP_060535796.1, WP_060530829.1, WP_060533808.1, WP_060533810.1, WP_060536190.1, WP_046213967.1, WP_060533674.1, WP_060534957.1, WP_060533806.1, WP_060536535.1, WP_060535345.1, WP_060531189.1, WP_060531619.1, WP_060534294.1, WP_060534801.1, WP_064505619.1, WP_017815698.1